Pathway: Longevity regulating pathway - Dipodomys ordii (Ord's kangaroo rat)
KEGG pathway dord04211
Organism: Dipodomys ordii (Ord's kangaroo rat) (Eukaryotes > Animals > Mammals > Rodents)
Genes are placed on KEGG's reference pathway by orthology. The organism may not use every step.
Class: Organismal Systems > Aging

Regulation of longevity depends on genetic and environmental factors. Caloric restriction (CR), that is limiting food intake, is recognized in mammals as the best characterized and most reproducible strategy for extending lifespan. Four pathways have been implicated in mediating the CR effect. These are the insulin like growth factor (IGF-1)/insulin signaling pathway, the sirtuin pathway, the adenosine monophosphate (AMP) activated protein kinase (AMPK) pathway and the target of rapamycin (TOR) pathway. The collective response of these pathways to CR is believed to promote cellular fitness and ultimately longevity via activation of autophagy, stress defense mechanisms, and survival pathways while attenuating proinflammatory mediators and cellular growth. Furthermore, there is evidence supporting that life span extension can be achieved with pharmacologic agents that mimic the effects of caloric restriction, such as rapamycin, via mTOR signaling blockade, resveratrol, by activating SIRT1 activity, and metformin, which seems to be a robust stimulator of AMPK activity. As an aging suppressor, Klotho is an important molecule in aging processes and its overexpression results in longevity.

## Interactions and regulation (reference wiring, genes placed by orthology)
* Kl inhibits Insr and Irs1/Irs4/106002856 [IRS3].
* Insr activates Irs1/Irs4/106002856 [IRS3].
* Irs1/Irs4/106002856 [IRS3] activates Pik3cd group (Pik3cd, Pik3cb, Pik3ca, Pik3r1, Pik3r3, 106000559 [PIK3CA_B_D]).
* Pik3cd group activates Phosphatidylinositol-3,4,5-trisphosphate.
* Phosphatidylinositol-3,4,5-trisphosphate activates Akt1/Akt3/Akt2.
* Akt1/Akt3/Akt2 activates Adcy1 group (Adcy1, Adcy2, Adcy3, Adcy4, Adcy5, Adcy6, Adcy7, Adcy8, Adcy9).
* Akt1/Akt3/Akt2 activates Mtor/Rptor/Akt1s1 by phosphorylation.
* Akt1/Akt3/Akt2 inhibits the complex of Tsc2 + Tsc1.
* Akt1/Akt3/Akt2 inhibits Foxo1/Foxo3 by phosphorylation.
* Adcy1 group activates 3',5'-Cyclic AMP.
* 3',5'-Cyclic AMP activates Prkacb/Prkaca.
* Prkacb/Prkaca inhibits Foxo1/Foxo3 by phosphorylation.
* Prkacb/Prkaca induces expression of Ehmt1/Ehmt2.
* Foxo1/Foxo3 induces expression of Sod2, Cat and Atg5.
* The complex of Tsc2 + Tsc1 inhibits Rheb.
* Rheb activates Mtor/Rptor/Akt1s1.
* Mtor/Rptor/Akt1s1 activates Rps6kb1/Rps6kb2/106001479 [RPS6KB] by phosphorylation.
* Mtor/Rptor/Akt1s1 inhibits the complex of Ulk1 + Rb1cc1 + Atg13 + Atg101 and Eif4ebp1 by phosphorylation.
* Eif4ebp1 inhibits Eif4e1b/Eif4e2/Eif4e.
* Ins activates Insr.
* Igf1 activates Igf1r.
* Igf1r activates Hras/Kras/Nras.
* Hras/Kras/Nras activates Pik3cd group.
* Kl inhibits Igf1r.
* Sirolimus activates Mtor/Rptor/Akt1s1.
* Adipoq activates Adipor1/Adipor2.
* Adipor1/Adipor2 activates Appl1.
* Appl1 activates Calcium cation.
* Calcium cation activates Camkk2.
* Camkk2 activates Prkaa1 group (Prkaa1, Prkaa2, Prkab1, Prkab2, Prkag1, Prkag2, Prkag3) and Camk4 by phosphorylation.
* Prkaa1 group activates the complex of Tsc2 + Tsc1 by phosphorylation.
* Prkaa1 group activates NAD+.
* Prkaa1 group inhibits Mtor/Rptor/Akt1s1.
* Prkaa1 group activates Foxo1/Foxo3.
* NAD+ activates Sirt1.
* Sirt1 activates Ppargc1a and Foxo1/Foxo3.
* Sirt1 inhibits Bax, Tp53, Nfkb1/Rela and Pparg.
* Camk4 indirectly induces expression of Ppargc1a.
* Metformin indirectly activates Prkaa1 group.
* Metformin indirectly inhibits Mtor/Rptor/Akt1s1.
* AMP indirectly activates Stk11.
* Stk11 activates Prkaa1 group by phosphorylation.
* Tp53 induces expression of Sesn2.
* Sesn2 activates Prkaa1 group.
* Resveratrol indirectly activates Sirt1.

## Genes
* Pik3cd (105999080): phosphatidylinositol 4,5-bisphosphate 3-kinase catalytic subunit delta isoform isoform X1 [K00922; EC 2.7.1.153]
* Pik3cb (105999614): phosphatidylinositol 4,5-bisphosphate 3-kinase catalytic subunit beta isoform [K00922; EC 2.7.1.153]
* 106000559: phosphatidylinositol 4,5-bisphosphate 3-kinase catalytic subunit delta isoform-like isoform X1 [K00922; EC 2.7.1.153]
* Pik3ca (106001473): phosphatidylinositol 4,5-bisphosphate 3-kinase catalytic subunit alpha isoform isoform X1 [K00922; EC 2.7.1.153]
* Bax (105994373): apoptosis regulator BAX [K02159]
* Nfkb1 (105991225): nuclear factor NF-kappa-B p105 subunit [K02580]
* Pik3r1 (105985370): phosphatidylinositol 3-kinase regulatory subunit alpha isoform X1 [K02649]
* Pik3r3 (105986178): phosphatidylinositol 3-kinase regulatory subunit gamma [K02649]
* Hras (105998617): GTPase HRas isoform X1 [K02833]
* Eif4e1b (105985436): eukaryotic translation initiation factor 4E type 1B [K03259]
* Eif4e2 (105989901): eukaryotic translation initiation factor 4E type 2 [K03259]
* Eif4e (105995878): eukaryotic translation initiation factor 4E [K03259]
* Cat (105988116): catalase [K03781; EC 1.11.1.6]
* Prkacb (105987133): cAMP-dependent protein kinase catalytic subunit beta isoform X1 [K04345; EC 2.7.11.11]
* Prkaca (105999274): cAMP-dependent protein kinase catalytic subunit alpha [K04345; EC 2.7.11.11]
* Atf4 (105992070): cyclic AMP-dependent transcription factor ATF-4 [K04374]
* Atf2 (105995552): cyclic AMP-dependent transcription factor ATF-2 isoform X1 [K04450]
* Tp53 (105983546): cellular tumor antigen p53 isoform X1 [K04451]
* Akt1 (105983045): RAC-alpha serine/threonine-protein kinase [K04456; EC 2.7.11.1]
* Akt3 (105986533): RAC-gamma serine/threonine-protein kinase isoform X1 [K04456; EC 2.7.11.1]
* Akt2 (105998099): RAC-beta serine/threonine-protein kinase [K04456; EC 2.7.11.1]
* Ins (105989171): insulin [K04526]
* Insr (105998714): insulin receptor [K04527; EC 2.7.10.1]
* Sod2 (105991830): superoxide dismutase [Mn], mitochondrial isoform X1 [K04564; EC 1.15.1.1]
* Rps6kb1 (105983479): ribosomal protein S6 kinase beta-1 isoform X1 [K04688; EC 2.7.11.1]
* Rps6kb2 (105989224): ribosomal protein S6 kinase beta-2 [K04688; EC 2.7.11.1]
* 106001479: ribosomal protein S6 kinase beta-1 [K04688; EC 2.7.11.1]
* Rela (105989242): transcription factor p65 isoform X1 [K04735]
* Igf1r (105982453): insulin-like growth factor 1 receptor [K05087; EC 2.7.10.1]
* Igf1 (105988510): insulin-like growth factor I isoform X1 [K05459]
* Camk4 (105988651): LOW QUALITY PROTEIN: calcium/calmodulin-dependent protein kinase type IV [K05869; EC 2.7.11.17]
* Creb1 (105980592): cyclic AMP-responsive element-binding protein 1 isoform X1 [K05870]
* Prkaa1 (105987303): 5'-AMP-activated protein kinase catalytic subunit alpha-1 [K07198; EC 2.7.11.31]
* Prkaa2 (105989937): 5'-AMP-activated protein kinase catalytic subunit alpha-2 [K07198; EC 2.7.11.31]
* Prkab1 (105984345): 5'-AMP-activated protein kinase, regulatory beta subunit [K07199]
* Prkab2 (105987103): 5'-AMP-activated protein kinase, regulatory beta subunit [K07199]
* Prkag1 (105987563): 5'-AMP-activated protein kinase, regulatory gamma subunit [K07200]
* Prkag2 (105993845): 5'-AMP-activated protein kinase, regulatory gamma subunit [K07200]
* Prkag3 (106000453): 5'-AMP-activated protein kinase, regulatory gamma subunit [K07200]
* Foxo1 (105997128): forkhead box protein O1 [K07201]
* Ppargc1a (105980156): peroxisome proliferator-activated receptor gamma coactivator 1-alpha [K07202]
* Mtor (105997410): serine/threonine-protein kinase mTOR [K07203; EC 2.7.11.1]
* Rptor (106001092): regulatory-associated protein of mTOR [K07204]
* Eif4ebp1 (105991823): eukaryotic translation initiation factor 4E-binding protein 1 [K07205]
* Tsc1 (105989408): hamartin isoform X1 [K07206]
* Tsc2 (105982089): tuberin isoform X1 [K07207]
* Rheb (105993854): GTP-binding protein Rheb [K07208]
* Adipoq (105999696): adiponectin [K07296]
* Adipor1 (105986523): adiponectin receptor [K07297]
* Adipor2 (105991061): adiponectin receptor [K07297]
* Stk11 (105990430): serine/threonine-protein kinase STK11 isoform X1 [K07298; EC 2.7.11.1]
* Camkk2 (105990681): calcium/calmodulin-dependent protein kinase kinase 2 isoform X1 [K07359; EC 2.7.11.17]
* Kras (105992272): GTPase KRas isoform X1 [K07827]
* Nras (105991947): GTPase NRas [K07828]
* Adcy1 (105998287): adenylate cyclase type 1 [K08041; EC 4.6.1.1]
* Adcy2 (105983849): adenylate cyclase type 2 [K08042; EC 4.6.1.1]
* Adcy3 (105983683): adenylate cyclase type 3 isoform X1 [K08043; EC 4.6.1.1]
* Adcy4 (105992475): adenylate cyclase type 4 [K08044; EC 4.6.1.1]
* Adcy5 (105987907): adenylate cyclase type 5 [K08045; EC 4.6.1.1]
* Adcy6 (105987548): adenylate cyclase type 6 [K08046; EC 4.6.1.1]
* Adcy7 (105994440): adenylate cyclase type 7 isoform X1 [K08047; EC 4.6.1.1]
* Adcy8 (105992323): adenylate cyclase type 8 isoform X1 [K08048; EC 4.6.1.1]
* Adcy9 (105981874): adenylate cyclase type 9 [K08049; EC 4.6.1.1]
* Atg13 (105996057): autophagy-related protein 13 isoform X1 [K08331]
* Atg5 (105990120): autophagy protein 5 isoform X1 [K08339]
* Pparg (105981285): peroxisome proliferator-activated receptor gamma [K08530]
* Appl1 (105996564): DCC-interacting protein 13-alpha [K08733]
* Creb5 (105991729): cyclic AMP-responsive element-binding protein 5 isoform X1 [K09047]
* Creb3l4 (105984920): cyclic AMP-responsive element-binding protein 3-like protein 4 [K09048]
* Creb3l2 (105989574): cyclic AMP-responsive element-binding protein 3-like protein 2 [K09048]
* Creb3l3 (105990397): cyclic AMP-responsive element-binding protein 3-like protein 3 [K09048]
* Creb3 (105993372): cyclic AMP-responsive element-binding protein 3 isoform X1 [K09048]
* Creb3l1 (105996036): cyclic AMP-responsive element-binding protein 3-like protein 1 [K09048]
* Atf6b (105999821): cyclic AMP-dependent transcription factor ATF-6 beta [K09049]
* Foxo3 (105990105): forkhead box protein O3 [K09408]
* Sirt1 (105986341): NAD-dependent protein deacetylase sirtuin-1 [K11411; EC 2.3.1.286]
* Ehmt1 (105995652): histone-lysine N-methyltransferase EHMT1 isoform X1 [K11420; EC 2.1.1.355]
* Ehmt2 (105999864): histone-lysine N-methyltransferase EHMT2 [K11420; EC 2.1.1.355]
* Kl (105993897): klotho [K14756; EC 3.2.1.31]
* Irs1 (105982400): insulin receptor substrate 1 [K16172]
* Akt1s1 (105994280): proline-rich AKT1 substrate 1 [K16184]
* 106002856: insulin receptor substrate 3 [K17445]
* Irs4 (105992800): insulin receptor substrate 4 [K17446]
* Rb1cc1 (105980495): RB1-inducible coiled-coil protein 1 isoform X1 [K17589]
* Atg101 (105987477): autophagy-related protein 101 [K19730]
* Sesn2 (106000535): sestrin 2 [K20394]
* Ulk1 (105990593): serine/threonine-protein kinase ULK1 [K21357; EC 2.7.11.1]
